EMBL GEMs Nocardiopsis dassonvillei subsp dassonvillei DSM 43111: Pentose phosphate pathway
Organism: Nocardiopsis dassonvillei subsp dassonvillei DSM 43111
12 reactions and 13 genes.
The model file names no subsystems; reactions are grouped by the subsystem or pathway that their identifiers have in BiGG, VMH, KEGG or MetaCyc, so a group may be only a fragment of its pathway.

1. Glucose 6-phosphate dehydrogenase, EC 1.1.1.49
   D-Glucose 6-phosphate + Nicotinamide adenine dinucleotide phosphate ⇌ 6-phospho-D-glucono-1,5-lactone + H+ + Nicotinamide adenine dinucleotide phosphate - reduced  (cytosol)
   Genes: zwf [WP_013153993_1] or zwf [WP_013155735_1]

2. 6-phosphogluconolactonase, EC 3.1.1.31
   6-phospho-D-glucono-1,5-lactone + H2O → 6-Phospho-D-gluconate + H+  (cytosol)
   Genes: pgl [WP_013153995_1]

3. 6-phosphogluconate dehydratase, EC 4.2.1.12
   6-Phospho-D-gluconate → 2-Dehydro-3-deoxy-D-gluconate 6-phosphate + H2O  (cytosol)
   Genes: WP_013155734.1

4. 2-dehydro-3-deoxy-phosphogluconate aldolase, EC 4.1.2.55
   2-Dehydro-3-deoxy-D-gluconate 6-phosphate → Glyceraldehyde 3-phosphate + Pyruvate  (cytosol)
   Genes: WP_013152422.1 or WP_013155733.1 or ACSUPP_RS19545 [WP_049800310_1]

5. Transaldolase, EC 2.2.1.2
   Glyceraldehyde 3-phosphate + Sedoheptulose 7-phosphate ⇌ D-Erythrose 4-phosphate + D-Fructose 6-phosphate  (cytosol)
   Genes: tal [WP_013153992_1]

6. Transketolase, EC 2.2.1.1
   D-Erythrose 4-phosphate + D-Xylulose 5-phosphate ⇌ D-Fructose 6-phosphate + Glyceraldehyde 3-phosphate  (cytosol)
   Genes: tkt [WP_013153991_1] or (WP_013153532.1 and ACSUPP_RS23295 [WP_013153533_1])

7. Transketolase, EC 2.2.1.1
   Alpha-D-Ribose 5-phosphate + D-Xylulose 5-phosphate ⇌ Glyceraldehyde 3-phosphate + Sedoheptulose 7-phosphate  (cytosol)
   Genes: tkt [WP_013153991_1] or (WP_013153532.1 and ACSUPP_RS23295 [WP_013153533_1])

8. Phosphogluconate dehydrogenase, EC 1.1.1.44
   6-Phospho-D-gluconate + Nicotinamide adenine dinucleotide phosphate → CO2 + Nicotinamide adenine dinucleotide phosphate - reduced + D-Ribulose 5-phosphate  (cytosol)
   Genes: WP_013151063.1

9. Ribulose 5-phosphate 3-epimerase, EC 5.1.3.1
   D-Ribulose 5-phosphate ⇌ D-Xylulose 5-phosphate  (cytosol)
   Genes: WP_013151909.1

10. Ribose-5-phosphate isomerase, EC 5.3.1.6
   Alpha-D-Ribose 5-phosphate ⇌ D-Ribulose 5-phosphate  (cytosol)
   Genes: ACSUPP_RS18880 [WP_013154420_1]

11. Glucose 6 phosphate isomerase, EC 5.3.1.9
   D-Glucose 6-phosphate ⇌ Beta D glucose 6 phosphate  (cytosol)

12. Beta-D-Glucose-6-phosphate NADP+ 1-oxoreductase, EC 1.1.1.49
   Nicotinamide adenine dinucleotide phosphate + Beta D glucose 6 phosphate → 6-phospho-D-glucono-1,5-lactone + H+ + Nicotinamide adenine dinucleotide phosphate - reduced  (cytosol)
   Genes: zwf [WP_013155735_1]

Genes: WP_013152422.1, WP_013155733.1, ACSUPP_RS19545, WP_013155734.1, zwf, WP_013151063.1, pgl, WP_013151909.1, ACSUPP_RS18880, tal, tkt, WP_013153532.1, ACSUPP_RS23295